UDP-alpha-D-glucuronate biosynthesis in Nocardioides albus

Class: Nucleotide-sugar biosynthesis. Proteins placed by automatic annotation (unreviewed entries).

Sub-pathway: UDP-alpha-D-glucuronate from UDP-alpha-D-glucose
Step 1 of 1: UDP-glucose 6-dehydrogenase (EC 1.1.1.22). Genes: FHS12_004675 (A0A7W5A960)
  UDP-alpha-D-glucose + 2 NAD(+) + H2O = UDP-alpha-D-glucuronate + 2 NADH + 3 H(+) [RHEA:23596]
